A KEGG organism pathway
Organism: Ningiella algicola (Prokaryotes > Bacteria > other Gammaproteobacteria > Ningiella)
Derived from the reference map by orthology, which does not show that the pathway is active here.
Only part of this genome's gene assignments is listed here.

Genes:
  rplK (PN836_010360): large subunit ribosomal protein L11 [K02867]
  rplN (PN836_016985): large subunit ribosomal protein L14 [K02874]
  rplP (PN836_015665): large subunit ribosomal protein L16 [K02878]
  rplT (PN836_002225): large subunit ribosomal protein L20 [K02887]
  rpmB (PN836_013560): large subunit ribosomal protein L28 [K02902]
  rpmG (PN836_013565): large subunit ribosomal protein L33 [K02913]
  rpmJ (PN836_017040): large subunit ribosomal protein L36 [K02919]
  rpsA (PN836_003205): small subunit ribosomal protein S1 [K02945]
  rpsL (PN836_010320): small subunit ribosomal protein S12 [K02950]
  rpsN (PN836_017000): small subunit ribosomal protein S14 [K02954]
  rpsR (PN836_010840): small subunit ribosomal protein S18 [K02963]
  rpsS (PN836_015650): small subunit ribosomal protein S19 [K02965]
  rpsU (PN836_008995): small subunit ribosomal protein S21 [K02970]
  rpsD (PN836_017055): small subunit ribosomal protein S4 [K02986]
  rpsG (PN836_010315): small subunit ribosomal protein S7 [K02992]
  rpsI (PN836_019040): small subunit ribosomal protein S9 [K02996]

Name of this pathway: Ribosome - Ningiella algicola
KEGG pathway nix03010
Class: Genetic Information Processing > Translation
